Inositol phosphate metabolism - Streptococcus gallolyticus UCN34
KEGG pathway sga00562
Organism: Streptococcus gallolyticus UCN34 (Prokaryotes > Bacteria > Bacilli > Streptococcus)
Projected from a reference pathway through KEGG orthologs, so not all of it need apply to this organism.
Class: Metabolism > Carbohydrate metabolism

Reactions
- 1D-myo-Inositol 3-phosphate => myo-Inositol. 1D-myo-Inositol 3-phosphate + H2O <=> myo-Inositol + Orthophosphate (R01187, EC 3.1.3.25). Catalysed by myo-inositol-1(or 4)-monophosphatase: GALLO_1157.
- Inositol 1-phosphate => myo-Inositol. Inositol 1-phosphate + H2O <=> myo-Inositol + Orthophosphate (R01185, EC 3.1.3.25). Catalysed by myo-inositol-1(or 4)-monophosphatase: GALLO_1157.
- Glycerone phosphate => D-Glyceraldehyde 3-phosphate. D-Glyceraldehyde 3-phosphate <=> Glycerone phosphate (R01015, EC 5.3.1.1). Catalysed by triosephosphate isomerase (TIM): tpi (GALLO_1510).
- myo-Inositol 4-phosphate => myo-Inositol. myo-Inositol 4-phosphate + H2O <=> myo-Inositol + Orthophosphate (R01186, EC 3.1.3.25). Catalysed by myo-inositol-1(or 4)-monophosphatase: GALLO_1157.
- scyllo-Inositol <=> 2,4,6/3,5-Pentahydroxycyclohexanone. scyllo-Inositol + NADP+ <=> 2,4,6/3,5-Pentahydroxycyclohexanone + NADPH + H+ (R09954, EC 1.1.1.-). Catalysed by scyllo-inositol 2-dehydrogenase (NADP+): GALLO_1072, GALLO_1723.
